Porphyrin and chlorophyll metabolism in unclassified Clostridium (metagenomic species pangenome msp_1479)
Subsystem of Gut microbiome atlas model msp_1479, a genome-scale metabolic model of unclassified Clostridium (metagenomic species pangenome msp_1479). It holds 22 reactions.
The model file names no subsystems; reactions are grouped by the subsystem or pathway that their identifiers have in BiGG, VMH, KEGG or MetaCyc, so a group may be only a fragment of its pathway.

- 2 5-Aminolevulinate -> 2 H2O + H+ + Porphobilinogen in the cytosol. 5-Aminolevulinate hydro-lyase(adding 5-aminolevulinate and (EC 4.2.1.24), no gene assigned.
- H2O + 4 Porphobilinogen -> 4 NH3 + Hydroxymethylbilane in the cytosol. Porphobilinogen ammonia-lyase (polymerizing) (EC 2.5.1.61, 4.3.1.8), no gene assigned.
- Hydroxymethylbilane <-> H2O + UroporphyrinogenIII in the cytosol. Hydroxymethylbilane hydro-lyase(cyclizing) (EC 4.2.1.75), no gene assigned.
- 2 S-Adenosyl-L-methionine + UroporphyrinogenIII <-> 2 S-Adenosyl-homocysteine + 2 H+ + Precorrin 2 in the cytosol. S-Adenosyl-L-methionine:uroporphyrin-III C-methyltransferase (EC 2.1.1.107), no gene assigned.
- S-Adenosyl-L-methionine + Precorrin 3B <-> S-Adenosyl-homocysteine + 2 H+ + Precorrin 4 in the cytosol. S-Adenosyl-L-methionine:precorrin-3B C17-methyltransferase (EC 2.1.1.131), no gene assigned.
- S-Adenosyl-L-methionine + Cobalt-precorrin 3 <-> S-Adenosyl-homocysteine + H+ + Cobalt-precorrin 4 in the cytosol. precorrin-3B C17-methyltransferase (EC 2.1.1.131), no gene assigned.
- S-Adenosyl-homocysteine + H+ + Cobalt-precorrin 6 -> S-Adenosyl-L-methionine + Cobalt-precorrin 5B in the cytosol. rxn07587 (EC 2.1.1.195), no gene assigned.
- 2 S-Adenosyl-L-methionine + CoproporphyrinogenIII <-> 2 CO2 + 2 L-Methionine + ProtoporphyrinogenIX + 2 5'-Deoxyadenosine in the cytosol. coproporphyrinogen-III:S-adenosyl-L-methionine (EC 1.3.99.22), no gene assigned.
- H+ + Acetaldehyde + Cobalt-precorrin 5B -> H2O + Cobalt-precorrin 5 in the cytosol. rxn07586 (EC 3.7.1.12), no gene assigned.
- S-Adenosyl-homocysteine + H+ + Cobalt-precorrin 7 -> S-Adenosyl-L-methionine + Cobalt-precorrin 6B in the cytosol. rxn07588 (EC 2.1.1.-, 2.1.1.132), no gene assigned.
- CO2 + S-Adenosyl-homocysteine + Cobalt-precorrin 8 -> S-Adenosyl-L-methionine + Cobalt-precorrin 7 in the cytosol. rxn07589 (EC 2.1.1.196), no gene assigned.
- Protoporphyrin + Fe2+ -> Heme + 2 H+ in the cytosol. Protoporphyrin ferro-lyase (EC 4.99.1.1), no gene assigned.
- 5-Aminolevulinate <-> L-Glutamate1-semialdehyde in the cytosol. (S)-4-Amino-5-oxopentanoate 4,5-aminomutase (EC 5.4.3.8), no gene assigned.
- NADPH + H+ + L-Glutamyl-tRNA-Glu <-> NADP + L-Glutamate1-semialdehyde + tRNA-Glu in the cytosol. L-glutamate-semialdehyde: NADP+ (EC 1.2.1.70), no gene assigned.
- ATP + L-Glutamate + H+ + tRNA-Glu -> PPi + AMP + L-Glutamyl-tRNA-Glu in the cytosol. L-Glutamate:tRNA(Glu) ligase (AMP-forming) (EC 6.1.1.17, 6.1.1.24), no gene assigned.
- Nicotinate ribonucleotide + Dimethylbenzimidazole <-> H+ + Niacin + alpha-Ribazole 5'-phosphate in the cytosol. Nicotinate-nucleotide:dimethylbenzimidazole (EC 2.4.2.21), no gene assigned.
- ADP + H+ + Adenosyl cobinamide phosphate -> ATP + Adenosyl cobinamide in the cytosol. Adenosyl cobinamide kinase (EC 2.7.1.156), no gene assigned.
- GTP + H+ + Adenosyl cobinamide phosphate <-> PPi + Adenosylcobinamide-GDP in the cytosol. Adenosyl cobinamide phosphate guanyltransferase (EC 2.7.7.62), no gene assigned.
- alpha-Ribazole + Adenosylcobinamide-GDP <-> GMP + Calomide in the cytosol. Adenosylcobalamin 5'-phosphate synthase (EC 2.7.8.26), no gene assigned.
- GDP + H+ + Adenosyl cobinamide phosphate -> GTP + Adenosyl cobinamide in the cytosol. rxn04413 (EC 2.7.1.156), no gene assigned.
- 2 H2O + 2 ATP + 2 L-Glutamine + Hydrogenobyrinate <-> 2 ADP + 2 Phosphate + 2 L-Glutamate + 2 H+ + Hydrogenobyrinate diamide in the cytosol. rxn06887 (EC 6.3.5.9), no gene assigned.
- 2 H2O + 2 ATP + 2 L-Glutamine + Cobyrinate <-> 2 ADP + 2 Phosphate + 2 L-Glutamate + 2 H+ + Cob(II)yrinate diamide in the cytosol. rxn06979 (EC 6.3.1.-), no gene assigned.